Upstream protein: Ccn2
Organism: Rattus norvegicus (translated from human by orthology)
Modification: phosphorylation
Evidence: text mining, prediction, high-throughput screens or automatic expansion of pathway diagrams; not curated as such by hand; the effect may be indirect
Protein name: CCN family member 2

Proteins and sites reported downstream:
Ptk2: Tyr397 [REACH; PMID 23274856]